Arginine and proline metabolism in Nesterenkonia massiliensis NP1
Subsystem of AGORA2 Nesterenkonia massiliensis NP1, a genome-scale metabolic model of Nesterenkonia massiliensis NP1, version 2.01. It holds 23 reactions and 23 genes.
Reactions are grouped by the subsystem they have in other AGORA2 strains.

1. trans-4-Hydroxy-L-proline 2-epimerase (4HPROI), EC 5.1.1.8
   trans-4-hydroxy-L-proline <-> cis-4-Hydroxy-D-proline  (cytoplasm)
   Genes: TX78_RS08105

2. cis-4-Hydroxy-D-proline:oxygen oxidoreductase (deaminating) (4HPROOX), EC 1.4.3.3
   cis-4-Hydroxy-D-proline + O2 -> 1-Pyrroline-4-hydroxy-2-carboxylate + Hydrogen peroxide + proton  (cytoplasm)
   Genes: TX78_RS08115

3. 1-Pyrroline-4-hydroxy-2-carboxylate aminohydrolase (decyclizing) (1P4H2CBXLAH), EC 3.5.4.22
   1-Pyrroline-4-hydroxy-2-carboxylate + Water + proton <-> 2,5-Dioxopentanoate + Ammonium  (cytoplasm)
   Genes: TX78_RS08100

4. 5-deoxyadenosine nuclosidase (5DOAN)
   5-Deoxyadenosine + Water -> 5-deoxyribose + Adenine  (cytoplasm)

5. Trans-aconitate methyltransferase (ACONMT), EC 2.1.1.144
   trans-Aconitate + S-Adenosyl-L-methionine -> E-3-carboxy-2-pentenedioate 6-methyl ester + S-Adenosyl-L-homocysteine  (cytoplasm)
   Genes: TX78_RS03070

6. acetylornithine transaminase (ACOTA), EC 2.6.1.11
   N(2)-acetyl-L-ornithine + 2-Oxoglutarate <-> 2-acetamido-5-oxopentanoate + L-glutamate  (cytoplasm)
   Genes: TX78_RS11220

7. glutamate 5-kinase (GLU5K), EC 2.7.2.11
   ATP + L-glutamate -> ADP + L-Glutamate 5-phosphate  (cytoplasm)
   Genes: TX78_RS07090

8. Glutamate-5-semialdehyde dehydrogenase, reversible (G5SDr), EC 1.2.1.41
   L-Glutamate 5-phosphate + proton + Nicotinamide adenine dinucleotide phosphate - reduced <-> L-Glutamate 5-semialdehyde + Nicotinamide adenine dinucleotide phosphate + hydrogenphosphate  (cytoplasm)
   Genes: TX78_RS07085

9. ornithine transacetylase (ORNTAC), EC 2.3.1.35
   N(2)-acetyl-L-ornithine + L-glutamate <-> N-acetyl-L-glutamate(2-) + Ornithine  (cytoplasm)
   Genes: TX78_RS11230

10. acetylglutamate kinase (ACGK), EC 2.7.2.8
   N-acetyl-L-glutamate(2-) + ATP -> N-acetyl-L-gamma-glutamyl phosphate(3-) + ADP  (cytoplasm)
   Genes: TX78_RS11225

11. ornithine cyclodeaminase (ORNCD), EC 4.3.1.12
   Ornithine -> Ammonium + L-proline  (cytoplasm)
   Genes: TX78_RS08065 or TX78_RS02730

12. L-ProlineNADP+ 5-oxidoreductase (P5CRyr), EC 1.5.1.2
   Nicotinamide adenine dinucleotide phosphate + L-proline <-> 1-Pyrroline-5-carboxylate + 2 proton + Nicotinamide adenine dinucleotide phosphate - reduced  (cytoplasm)
   Genes: TX78_RS08205

13. L-ProlineNAD+ 5-Oxidoreductase (PRO1x), EC 1.5.1.2, 1.5.99.8
   Nicotinamide adenine dinucleotide + L-proline -> 1-Pyrroline-5-carboxylate + 2 proton + Nicotinamide adenine dinucleotide - reduced  (cytoplasm)
   Genes: TX78_RS08205

14. Proline Dehydrogenase (PROD2), EC 1.5.-.-, 1.5.99.8
   Flavin adenine dinucleotide oxidized + L-proline -> 1-Pyrroline-5-carboxylate + Flavin adenine dinucleotide reduced + proton  (cytoplasm)
   Genes: TX78_RS03020

15. allophanate hydrolase (ALPHNH), EC 3.5.1.54
   Allophanate + Water + 3 proton -> 2 Carbon dioxide + 2 Ammonium  (cytoplasm)
   Genes: (TX78_RS01730 or TX78_RS01685) and unknown gene

16. amidase (AMID), EC 3.5.1.4
   4-Guanidinobutanamide + Water -> 4-Guanidinobutanoate + Ammonium  (cytoplasm)
   Genes: TX78_RS10245

17. amidase (AMID2), EC 3.5.1.4
   Water + 2-Phenylacetamide -> Ammonium + phenylacetate  (cytoplasm)
   Genes: TX78_RS10245

18. amidase (AMID4), EC 3.5.1.4
   Acetamide + Water -> Acetate + Ammonium  (cytoplasm)
   Genes: TX78_RS10245

19. amidase (AMID5), EC 3.5.1.4
   Acrylamide + Water -> acrylate + Ammonium  (cytoplasm)
   Genes: TX78_RS10245

20. Arginine deiminase (ARGDA), EC 3.5.3.6
   L-arginine + Water -> L-citrulline + Ammonium  (cytoplasm)
   Genes: TX78_RS02745

21. L-Erythro-4-Hydroxyglutamate:2-Oxoglutarate Aminotransferase (EHGLAT), EC 2.6.1.1
   2-Oxoglutarate + erythro-4-hydroxy-L-glutamate(1-) -> 4-hydroxy-2-oxoglutarate(2-) + L-glutamate  (cytoplasm)
   Genes: TX78_RS11000 or TX78_RS03035 or TX78_RS03685 or TX78_RS10995 or TX78_RS05795

22. 2-dehydro-3-deoxy-phosphogluconate aldolase (DDPGA), EC 4.1.2.14
   4-hydroxy-2-oxoglutarate(2-) <-> glyoxylate + Pyruvate  (cytoplasm)
   Genes: TX78_RS00085 and TX78_RS00085

23. Proline dehydrogenase (trans-4-Hydroxy-L-proline) (PROD3), EC 1.5.99.8
   trans-4-hydroxy-L-proline + Flavin adenine dinucleotide oxidized <-> L-1-Pyrroline-3-hydroxy-5-carboxylate + Flavin adenine dinucleotide reduced + proton  (cytoplasm)
   Genes: TX78_RS03020

Genes: TX78_RS08100, TX78_RS08105, TX78_RS08115, TX78_RS11225, TX78_RS03070, TX78_RS11220, TX78_RS01730, TX78_RS01685, TX78_RS10245, TX78_RS02745, TX78_RS00085, TX78_RS11000, TX78_RS03035, TX78_RS03685, TX78_RS10995, TX78_RS05795, TX78_RS07085, TX78_RS07090, TX78_RS08065, TX78_RS02730, TX78_RS11230, TX78_RS08205, TX78_RS03020